Organism: Arenimonas oryziterrae DSM 21050 = YC6267. Proteins placed by automatic annotation (unreviewed entries).

Sub-pathway: pyridoxal 5'-phosphate from pyridoxine 5'-phosphate
Step 1 of 1: pyridoxal 5'-phosphate synthase (EC 1.4.3.5). Genes: pdxH (N789_09170, A0A091BGI0)
  pyridoxine 5'-phosphate + O2 = pyridoxal 5'-phosphate + H2O2 [RHEA:15149]
  pyridoxamine 5'-phosphate + O2 + H2O = pyridoxal 5'-phosphate + H2O2 + NH4(+) [RHEA:15817]

Pathway: pyridoxal 5'-phosphate salvage (cofactor metabolism) in Arenimonas oryziterrae DSM 21050 = YC6267.
